DNA replication - Sinomonas cyclohexanicum
KEGG pathway ccyc03030
Organism: Sinomonas cyclohexanicum (Prokaryotes > Bacteria > Actinomycetota > Sinomonas)
Derived from the reference map by orthology, which does not show that the pathway is active here.
Class: Genetic Information Processing > Replication and repair

Genes
  ligA1 (SCMU_13590): DNA ligase 1 [K01972; EC 6.5.1.2]
  SCMU_19300: hypothetical protein [K02314; EC 5.6.2.3]
  SCMU_41090: replicative DNA helicase [K02314; EC 5.6.2.3]
  dnaG (SCMU_15220): DNA primase [K02316; EC 2.7.7.101]
  polA (SCMU_19500): DNA polymerase I [K02335; EC 2.7.7.7]
  SCMU_17930: DNA-directed DNA polymerase [K02337; EC 2.7.7.7]
  dnaN (SCMU_00020): DNA polymerase III subunit beta [K02338; EC 2.7.7.7]
  SCMU_21530: DNA-binding protein [K02340; EC 2.7.7.7]
  SCMU_07750: DNA polymerase III subunit delta [K02341; EC 2.7.7.7]
  SCMU_10890: hypothetical protein [K02342; EC 2.7.7.7]
  dnaQ (SCMU_24860): DNA polymerase III subunit epsilon [K02342; EC 2.7.7.7]
  SCMU_26800: 3'-5' exonuclease [K02342; EC 2.7.7.7]
  SCMU_05580: hypothetical protein [K02343; EC 2.7.7.7]
  SCMU_41150: single-strand DNA-binding protein [K03111]
  rnhA (SCMU_08520): ribonuclease H [K03469; EC 3.1.26.4]
  rnhB (SCMU_23690): ribonuclease HII [K03470; EC 3.1.26.4]
